# Aminoacyl-tRNA biosynthesis - Methanocaldococcus lauensis SG1
KEGG pathway mesa00970
Organism: Methanocaldococcus lauensis SG1 (Prokaryotes > Archaea > Methanobacteriota > Methanocaldococcus)
The steps and any description are KEGG's general ones. This genome's genes are matched to them by orthology.
Class: Genetic Information Processing > Translation

## Reactions
L-Tyrosine => L-Tyrosyl-tRNA(Tyr). ATP + L-Tyrosine + tRNA(Tyr) <=> AMP + Diphosphate + L-Tyrosyl-tRNA(Tyr) (R02918, EC 6.1.1.1). Catalysed by tyrosyl-tRNA synthetase: tyrS (MLASG1_1302).
L-Alanine => L-Alanyl-tRNA. ATP + L-Alanine + tRNA(Ala) <=> AMP + Diphosphate + L-Alanyl-tRNA (R03038, EC 6.1.1.7). Catalysed by alanyl-tRNA synthetase: alaS (MLASG1_0285).
L-Arginine => L-Arginyl-tRNA(Arg). ATP + L-Arginine + tRNA(Arg) <=> AMP + Diphosphate + L-Arginyl-tRNA(Arg) (R03646, EC 6.1.1.19). Catalysed by arginyl-tRNA synthetase: argS (MLASG1_0038).
L-Aspartate => L-Aspartyl-tRNA(Asn). ATP + L-Aspartate + tRNA(Asn) <=> AMP + Diphosphate + L-Aspartyl-tRNA(Asn) (R03647, EC 6.1.1.23). Catalysed by nondiscriminating aspartyl-tRNA synthetase: aspS (MLASG1_1284).
L-Asparaginyl-tRNA(Asn) => L-Aspartyl-tRNA(Asn). L-Asparaginyl-tRNA(Asn) + L-Glutamate + Orthophosphate + ADP <=> L-Aspartyl-tRNA(Asn) + L-Glutamine + ATP + H2O (R04212, EC 6.3.5.6). Catalysed by aspartyl-tRNA(Asn)/glutamyl-tRNA(Gln) amidotransferase subunit A: gatA (MLASG1_0085); aspartyl-tRNA(Asn)/glutamyl-tRNA(Gln) amidotransferase subunit B: gatB (MLASG1_0888); aspartyl-tRNA(Asn)/glutamyl-tRNA(Gln) amidotransferase subunit C: MLASG1_0033.
Glutaminyl-tRNA => L-Glutamyl-tRNA(Gln). Glutaminyl-tRNA + L-Glutamate + Orthophosphate + ADP <=> L-Glutamyl-tRNA(Gln) + L-Glutamine + ATP + H2O (R03905, EC 6.3.5.7). Catalysed by aspartyl-tRNA(Asn)/glutamyl-tRNA(Gln) amidotransferase subunit A: gatA; aspartyl-tRNA(Asn)/glutamyl-tRNA(Gln) amidotransferase subunit B: gatB; aspartyl-tRNA(Asn)/glutamyl-tRNA(Gln) amidotransferase subunit C: MLASG1_0033; glutamyl-tRNA(Gln) amidotransferase subunit E: gatE (MLASG1_0526); glutamyl-tRNA(Gln) amidotransferase subunit D: gatD (MLASG1_0525).
Glycine => Glycyl-tRNA(Gly). ATP + Glycine + tRNA(Gly) <=> AMP + Diphosphate + Glycyl-tRNA(Gly) (R03654, EC 6.1.1.14). Catalysed by glycyl-tRNA synthetase: glyS (MLASG1_0044).
L-Histidine => L-Histidyl-tRNA(His). ATP + L-Histidine + tRNA(His) <=> AMP + Diphosphate + L-Histidyl-tRNA(His) (R03655, EC 6.1.1.21). Catalysed by histidyl-tRNA synthetase: hisS (MLASG1_0289).
L-Isoleucine => L-Isoleucyl-tRNA(Ile). ATP + L-Isoleucine + tRNA(Ile) <=> AMP + Diphosphate + L-Isoleucyl-tRNA(Ile) (R03656, EC 6.1.1.5). Catalysed by isoleucyl-tRNA synthetase: ileS (MLASG1_1360).
L-Leucine => L-Leucyl-tRNA. ATP + L-Leucine + tRNA(Leu) <=> AMP + Diphosphate + L-Leucyl-tRNA (R03657, EC 6.1.1.4). Catalysed by leucyl-tRNA synthetase: leuS (MLASG1_0099).
L-Lysine => L-Lysyl-tRNA. ATP + L-Lysine + tRNA(Lys) <=> AMP + Diphosphate + L-Lysyl-tRNA (R03658, EC 6.1.1.6). Catalysed by lysyl-tRNA synthetase, class I: lysS (MLASG1_0149).
L-Methionine => L-Methionyl-tRNA. ATP + L-Methionine + tRNA(Met) <=> AMP + Diphosphate + L-Methionyl-tRNA (R03659, EC 6.1.1.10). Catalysed by methionyl-tRNA synthetase: metG (MLASG1_0504).
L-Phenylalanine => L-Phenylalanyl-tRNA(Phe). ATP + L-Phenylalanine + tRNA(Phe) <=> AMP + Diphosphate + L-Phenylalanyl-tRNA(Phe) (R03660, EC 6.1.1.20). Catalysed by phenylalanyl-tRNA synthetase alpha chain: pheS (MLASG1_1598); phenylalanyl-tRNA synthetase beta chain: pheT (MLASG1_0320).
L-Proline => L-Prolyl-tRNA(Pro). ATP + L-Proline + tRNA(Pro) <=> AMP + Diphosphate + L-Prolyl-tRNA(Pro) (R03661, EC 6.1.1.15). Catalysed by prolyl-tRNA synthetase: proS (MLASG1_0483).
L-Serine => L-Seryl-tRNA(Ser). ATP + L-Serine + tRNA(Ser) <=> AMP + Diphosphate + L-Seryl-tRNA(Ser) (R03662, EC 6.1.1.11). Catalysed by seryl-tRNA synthetase: serS (MLASG1_1168).
L-Threonine => L-Threonyl-tRNA(Thr). ATP + L-Threonine + tRNA(Thr) <=> AMP + Diphosphate + L-Threonyl-tRNA(Thr) (R03663, EC 6.1.1.3). Catalysed by threonyl-tRNA synthetase: thrS (MLASG1_0709).
L-Tryptophan => L-Tryptophanyl-tRNA(Trp). ATP + L-Tryptophan + tRNA(Trp) <=> AMP + Diphosphate + L-Tryptophanyl-tRNA(Trp) (R03664, EC 6.1.1.2). Catalysed by tryptophanyl-tRNA synthetase: trpS (MLASG1_0609).
L-Valine => L-Valyl-tRNA(Val). ATP + L-Valine + tRNA(Val) <=> AMP + Diphosphate + L-Valyl-tRNA(Val) (R03665, EC 6.1.1.9). Catalysed by valyl-tRNA synthetase: valS (MLASG1_0553).
L-Aspartate => L-Aspartyl-tRNA(Asp). tRNA(Asp) + L-Aspartate + ATP <=> L-Aspartyl-tRNA(Asp) + Diphosphate + AMP (R05577, EC 6.1.1.23). Catalysed by nondiscriminating aspartyl-tRNA synthetase: aspS.
L-Glutamate => L-Glutamyl-tRNA(Glu). tRNA(Glu) + L-Glutamate + ATP <=> L-Glutamyl-tRNA(Glu) + Diphosphate + AMP (R05578, EC 6.1.1.17). Catalysed by glutamyl-tRNA synthetase: gltX (MLASG1_1495).
L-Serine => L-Seryl-tRNA(Sec). ATP + L-Serine + tRNA(Sec) <=> AMP + Diphosphate + L-Seryl-tRNA(Sec) (R08218, EC 6.1.1.11). Catalysed by seryl-tRNA synthetase: serS.
L-Seryl-tRNA(Sec) => L-Selenocysteinyl-tRNA(Sec). L-Seryl-tRNA(Sec) + Selenophosphoric acid <=> L-Selenocysteinyl-tRNA(Sec) + Orthophosphate (R08219, EC 2.9.1.1). Catalysed by L-seryl-tRNA(Ser) seleniumtransferase: MLASG1_0890.
L-Seryl-tRNA(Sec) => O-Phosphoseryl-tRNA(Sec). L-Seryl-tRNA(Sec) + ATP <=> O-Phosphoseryl-tRNA(Sec) + ADP (R08223, EC 2.7.1.164). Catalysed by O-phosphoseryl-tRNA(Sec) kinase: pstK (MLASG1_0010).
O-Phosphoseryl-tRNA(Sec) => L-Selenocysteinyl-tRNA(Sec). O-Phosphoseryl-tRNA(Sec) + Selenophosphoric acid + H2O <=> L-Selenocysteinyl-tRNA(Sec) + 2 Orthophosphate (R08224, EC 2.9.1.2). Catalysed by O-phospho-L-seryl-tRNASec:L-selenocysteinyl-tRNA synthase: spcS (MLASG1_1065).
O-Phospho-L-serine => O-Phosphoseryl-tRNA(Cys). O-Phospho-L-serine + tRNA(Cys) + ATP <=> O-Phosphoseryl-tRNA(Cys) + Diphosphate + AMP (R08576, EC 6.1.1.27). Catalysed by O-phosphoseryl-tRNA synthetase: sepS (MLASG1_0675).
O-Phosphoseryl-tRNA(Cys) => L-Cysteinyl-tRNA(Cys). O-Phosphoseryl-tRNA(Cys) + Hydrogen sulfide <=> L-Cysteinyl-tRNA(Cys) + Orthophosphate (R08577, EC 2.5.1.73). Catalysed by Sep-tRNA:Cys-tRNA synthetase: MLASG1_0578.

## Other genes on the map
MLASG1_TRNA1: tRNA-Ala [K14218]
MLASG1_TRNA2: tRNA-Ala [K14218]
MLASG1_TRNA32: tRNA-Ala [K14218]
MLASG1_TRNA17: tRNA-Arg [K14219]
MLASG1_TRNA35: tRNA-Arg [K14219]
MLASG1_TRNA27: tRNA-Asn [K14220]
MLASG1_TRNA12: tRNA-Asp [K14221]
MLASG1_TRNA21: tRNA-Cys [K14222]
MLASG1_TRNA15: tRNA-Gln [K14223]
MLASG1_TRNA29: tRNA-Glu [K14224]
MLASG1_TRNA36: tRNA-Glu [K14224]
MLASG1_TRNA18: tRNA-Gly [K14225]
MLASG1_TRNA19: tRNA-Gly [K14225]
MLASG1_TRNA31: tRNA-His [K14226]
MLASG1_TRNA5: tRNA-Ile [K14227]
MLASG1_TRNA20: tRNA-Leu [K14228]
MLASG1_TRNA30: tRNA-Leu [K14228]
MLASG1_TRNA34: tRNA-Leu [K14228]
MLASG1_TRNA11: tRNA-Lys [K14229]
MLASG1_TRNA23: tRNA-Met [K14230]
MLASG1_TRNA28: tRNA-Met [K14230]
MLASG1_TRNA3: tRNA-Met [K14230]
MLASG1_TRNA26: tRNA-Phe [K14231]
MLASG1_TRNA14: tRNA-Pro [K14232]
MLASG1_TRNA9: tRNA-Pro [K14232]
MLASG1_TRNA13: tRNA-Ser [K14233]
MLASG1_TRNA22: tRNA-Ser [K14233]
MLASG1_TRNA24: tRNA-Ser [K14233]
MLASG1_TRNA6: tRNA-Thr [K14234]
MLASG1_TRNA8: tRNA-Thr [K14234]
MLASG1_TRNA10: tRNA-Tyr [K14236]
MLASG1_TRNA16: tRNA-Val [K14237]
MLASG1_TRNA25: tRNA-Val [K14237]
MLASG1_TRNA33: tRNA-Val [K14237]
MLASG1_TRNA4: tRNA-Sec [K14238]
